Phosphatidylcholine biosynthesis in Astyanax mexicanus

Class: Phospholipid metabolism. Proteins placed by automatic annotation (unreviewed entries).

Sub-pathway: phosphatidylcholine from phosphocholine
Step 1 of 2: choline-phosphate cytidylyltransferase (EC 2.7.7.15). Genes: ENSAMXG00000007771.2 (W5KK77), ENSAMXG00000013963.2 (W5L3F9), ENSAMXG00000018644.2 (W5LH82), ENSAMXG00000019246.2 (W5LJ08)
  phosphocholine + CTP + H(+) = CDP-choline + diphosphate [RHEA:18997]

Not placed at a step:
Member: phosphatidylethanolamine N-methyltransferase (EC 2.1.1.17); phosphatidyl-N-methylethanolamine N-methyltransferase (EC 2.1.1.71). Genes: PEMT (A0A3B1J7D1)
  a 1,2-diacyl-sn-glycero-3-phosphoethanolamine + S-adenosyl-L-methionine = a 1,2-diacyl-sn-glycero-3-phospho-N-methylethanolamine + S-adenosyl-L-homocysteine + H(+) [RHEA:11164]
  a 1,2-diacyl-sn-glycero-3-phospho-N,N-dimethylethanolamine + S-adenosyl-L-methionine = a 1,2-diacyl-sn-glycero-3-phosphocholine + S-adenosyl-L-homocysteine + H(+) [RHEA:32739]
  a 1,2-diacyl-sn-glycero-3-phospho-N-methylethanolamine + S-adenosyl-L-methionine = a 1,2-diacyl-sn-glycero-3-phospho-N,N-dimethylethanolamine + S-adenosyl-L-homocysteine + H(+) [RHEA:32735]
